A KEGG organism pathway
Organism: Paludisphaera borealis (Prokaryotes > Bacteria > Planctomycetota > Paludisphaera)
Projected from a reference pathway through KEGG orthologs, so not all of it need apply to this organism.

## Reactions
Benzoyl phosphate => Benzoate. Benzoyl phosphate + H2O <=> Benzoate + Orthophosphate (R01421, EC 3.6.1.7). Catalysed by acylphosphatase: acyP (BSF38_04625).
4-Hydroxyphenylglyoxylate => 4-Hydroxybenzaldehyde. 4-Hydroxyphenylglyoxylate <=> 4-Hydroxybenzaldehyde + CO2 (R02672, EC 4.1.1.7). Catalysed by benzoylformate decarboxylase: mdlC (BSF38_05630).
Parathion => Paraoxon. Parathion + [Reduced NADPH---hemoprotein reductase] + Oxygen <=> Paraoxon + [Oxidized NADPH---hemoprotein reductase] + Sulfur + H2O (R05259, EC 1.14.14.1). Catalysed by cytochrome P450 / NADPH-cytochrome P450 reductase: cypB (BSF38_00176).
alpha-Oxo-benzeneacetic acid => Benzaldehyde. alpha-Oxo-benzeneacetic acid <=> Benzaldehyde + CO2 (R01764, EC 4.1.1.7). Catalysed by benzoylformate decarboxylase: mdlC.
Phenol => 4-Hydroxybenzoate. 4-Hydroxybenzoate <=> Phenol + CO2 (R01238, EC 4.1.1.61). Catalysed by flavin prenyltransferase: ubiX (BSF38_04222).
Benzamide => Benzoate. Benzamide + H2O <=> Benzoate + Ammonia (R05590, EC 3.5.1.4). Catalysed by amidase: fmdA (BSF38_10034).

This pathway is Aminobenzoate degradation - Paludisphaera borealis.
KEGG pathway pbor00627
Class: Metabolism > Xenobiotics biodegradation and metabolism
